Organism: Budvicia aquatica. Proteins placed by automatic annotation (unreviewed entries).

Member: phosphate propanoyltransferase (EC 2.3.1.222). Genes: CRN84_18080 (A0A2C6DPG0)
  propanoyl-CoA + phosphate = propanoyl phosphate + CoA [RHEA:28046]

Pathway: 1,2-propanediol degradation (polyol metabolism) in Budvicia aquatica.
